Organism: Actinomadura latina. Proteins placed by automatic annotation (unreviewed entries).

Sub-pathway: IMP from hypoxanthine
Step 1 of 1: hypoxanthine phosphoribosyltransferase (EC 2.4.2.8). Genes: hpt (HGB48_03055, A0A846YPP7)
  GMP + diphosphate = guanine + 5-phospho-alpha-D-ribose 1-diphosphate [RHEA:25424]
  IMP + diphosphate = hypoxanthine + 5-phospho-alpha-D-ribose 1-diphosphate [RHEA:17973]

Pathway: IMP biosynthesis via salvage pathway (purine metabolism) in Actinomadura latina.
